Organism: Ostreococcus lucimarinus
Source: MapMan bin assignment (Mercator4 X4, Ensembl Plants 39)

Genes assigned to this bin (1):
- OSTLU_2719 (predicted protein)

MapMan bin: RNA processing > organelle machineries > ribonuclease activities > RNase J endoribonuclease
Identifier: 16.10.2.4
Parent bin: RNA processing > organelle machineries > ribonuclease activities
